# Carbapenem biosynthesis - Natrinema longum
KEGG pathway hlo00332
Organism: Natrinema longum (Prokaryotes > Archaea > Methanobacteriota > Natrinema)
Projected from a reference pathway through KEGG orthologs, so not all of it need apply to this organism.
Class: Metabolism > Biosynthesis of other secondary metabolites

[Reactions]
* L-Glutamate => L-Glutamyl 5-phosphate. ATP + L-Glutamate <=> ADP + L-Glutamyl 5-phosphate (R00239, EC 2.7.2.11). Catalysed by glutamate 5-kinase: proB (J0X27_04765).
* L-Glutamyl 5-phosphate => L-Glutamate 5-semialdehyde. L-Glutamate 5-semialdehyde + Orthophosphate + NADP+ <=> L-Glutamyl 5-phosphate + NADPH + H+ (R03313, EC 1.2.1.41). Catalysed by glutamate-5-semialdehyde dehydrogenase: J0X27_04760.
